Organism: Fulmarus glacialis. Proteins placed by automatic annotation (unreviewed entries).

Member: L-serine-phosphatidylethanolamine phosphatidyltransferase (EC 2.7.8.29). Genes: N327_11007 (A0A093IR40)
  a 1,2-diacyl-sn-glycero-3-phosphoethanolamine + L-serine = a 1,2-diacyl-sn-glycero-3-phospho-L-serine + ethanolamine [RHEA:27606]
  1-octadecanoyl-2-(9Z-octadecenoyl)-sn-glycero-3-phosphoethanolamine + L-serine = 1-octadecanoyl-2-(9Z-octadecenoyl)-sn-glycero-3-phospho-L-serine + ethanolamine [RHEA:40795]
  1-hexadecanoyl-2-(9Z-octadecenoyl)-sn-glycero-3-phosphoethanolamine + L-serine = 1-hexadecanoyl-2-(9Z-octadecenoyl)-sn-glycero-3-phospho-L-serine + ethanolamine [RHEA:41484]
  1-octadecanoyl-2-(5Z,8Z,11Z,14Z)-eicosatetraenoyl-sn-glycero-3-phosphoethanolamine + L-serine = 1-octadecanoyl-2-(5Z,8Z,11Z,14Z)-eicosatetraenoyl-sn-glycero-3-phosphoserine + ethanolamine [RHEA:41500]
  1-(1Z-octadecenyl)-2-(9Z-octadecenoyl)-sn-glycero-3-phosphoethanolamine + L-serine = 1-(1Z-octadecenyl)-2-(9Z-octadecenoyl)-sn-glycero-3-phospho-L-serine + ethanolamine [RHEA:41600]
  1-octadecanoyl-2-(4Z,7Z,10Z,13Z,16Z,19Z-docosahexaenoyl)-sn-glycero-3-phosphoethanolamine + L-serine = 1-octadecanoyl-2-(4Z,7Z,10Z,13Z,16Z,19Z-docosahexaenoyl)-sn-glycero-3-phosphoserine + ethanolamine [RHEA:41492]
  1-(1Z-octadecenyl)-2-(4Z,7Z,10Z,13Z,16Z,19Z-docosahexaenoyl)-sn-glycero-3-phosphoethanolamine + L-serine = 1-(1Z-octadecenyl)-2-(4Z,7Z,10Z,13Z,16Z,19Z-docosahexaenoyl)-sn-glycero-3-phospho-L-serine + ethanolamine [RHEA:41496]
  1-hexadecanoyl-2-(4Z,7Z,10Z,13Z,16Z,19Z-docosahexaenoyl)-sn-glycero-3-phosphoethanolamine + L-serine = 1-hexadecanoyl-2-(4Z,7Z,10Z,13Z,16Z,19Z-docosahexaenoyl)-sn-glycero-3-phosphoserine + ethanolamine [RHEA:41488]
  1-(1Z-octadecenyl)-2-(5Z,8Z,11Z,14Z- eicosatetraenoyl)-sn-glycero-3-phosphoethanolamine + L-serine = 1-(1Z-octadecenyl)-2-(5Z,8Z,11Z,14Z-eicosatetraenoyl)-sn-glycero-3-phospho-L-serine + ethanolamine [RHEA:41604]
Member: L-serine-phosphatidylethanolamine phosphatidyltransferase (EC 2.7.8.29). Genes: N327_13053 (A0A093LSW9)
  a 1,2-diacyl-sn-glycero-3-phosphoethanolamine + L-serine = a 1,2-diacyl-sn-glycero-3-phospho-L-serine + ethanolamine [RHEA:27606]
  a 1,2-diacyl-sn-glycero-3-phosphocholine + L-serine = a 1,2-diacyl-sn-glycero-3-phospho-L-serine + choline [RHEA:45088]

Pathway: phosphatidylserine biosynthesis (phospholipid metabolism) in Fulmarus glacialis.
